Organism: Panicum hallii
Source: MapMan bin assignment (PLAZA 5.0)

Genes assigned to this bin (1):
- Pahal.2G176200

MapMan bin: Chromatin organisation > post-translational histone modification > PRC1 bifunctional histone ubiquitination and methylation reader complex > core components > LHP1-regulatory component ELP1
Identifier: 12.3.6.1.5
Parent bin: Chromatin organisation > post-translational histone modification > PRC1 bifunctional histone ubiquitination and methylation reader complex > core components
